CTP biosynthesis via salvage pathway in Bison bison bison

Class: Pyrimidine metabolism. Proteins placed by automatic annotation (unreviewed entries).

Sub-pathway: CTP from cytidine
Step 1 of 3: uridine/cytidine kinase (EC 2.7.1.48). Genes: UCKL1 (A0A6P3H727), UCK2 (A0A6P3I6R4), UCK1 (A0A6P3IVB9)
  cytidine + ATP = CMP + ADP + H(+) [RHEA:24674]
  uridine + ATP = UMP + ADP + H(+) [RHEA:16825]
